Anaplerotic Reactions in Pseudogulbenkiania subflava DSM 22618
Subsystem of EMBL GEMs Pseudogulbenkiania subflava DSM 22618, a genome-scale metabolic model of Pseudogulbenkiania subflava DSM 22618. It holds 6 reactions and 7 genes.
The model file names no subsystems; reactions are grouped by the subsystem or pathway that their identifiers have in BiGG, VMH, KEGG or MetaCyc, so a group may be only a fragment of its pathway.

- Isocitrate -> Glyoxylate + Succinate in the cytosol. Isocitrate lyase (EC 4.1.3.1), encoded by WP_085274905.1.
- Acetyl-CoA + Glyoxylate + H2O -> Coenzyme A + H+ + L-Malate in the cytosol. Malate synthase (EC 2.3.3.9), encoded by WP_085274902.1.
- L-Malate + Nicotinamide adenine dinucleotide phosphate -> CO2 + Nicotinamide adenine dinucleotide phosphate - reduced + Pyruvate in the cytosol. Malic enzyme (NADP) (EC 1.1.1.40), encoded by WP_085277936.1.
- H2O + Diphosphate -> H+ + 2 Phosphate in the cytosol. Inorganic diphosphatase (EC 3.6.1.1), encoded by WP_085274765.1 or WP_085275792.1 or WP_085276146.1.
- H2O + Inorganic triphosphate -> H+ + Phosphate + Diphosphate in the cytosol. Inorganic triphosphatase (EC 3.6.1.25), encoded by WP_085274765.1 or WP_085275792.1.
- CO2 + H2O + Phosphoenolpyruvate -> H+ + Oxaloacetate + Phosphate in the cytosol. Phosphoenolpyruvate carboxylase (EC 4.1.1.31), encoded by WP_085274616.1.

Genes: WP_085274905.1, WP_085274902.1, WP_085277936.1, WP_085274765.1, WP_085275792.1, WP_085276146.1, WP_085274616.1